ecModel (Yeast-Species-GEMs, ec_Lachancea_thermotolerans_GEM): Reactions with no subsystem (part 17 of 20)
Organism: Lachancea thermotolerans
3504 reactions and 642 genes.

2924. palmitoleoyl-CoA transport, cytoplasm-mitochondrial membrane (reversible) (r_3670_REV)
   palmitoleoyl-CoA(4-) [mitochondrial membrane] → palmitoleoyl-CoA(4-) [cytoplasm]

2925. oleoyl-CoA transport, cytoplasm-ER membrane (r_3520)
   oleoyl-CoA [cytoplasm] → oleoyl-CoA [endoplasmic reticulum membrane]

2926. oleoyl-CoA transport, cytoplasm-ER membrane (reversible) (r_3520_REV)
   oleoyl-CoA [endoplasmic reticulum membrane] → oleoyl-CoA [cytoplasm]

2927. oleoyl-CoA transport, cytoplasm-lipid particle (r_3580)
   oleoyl-CoA [cytoplasm] → oleoyl-CoA [lipid particle]

2928. oleoyl-CoA transport, cytoplasm-lipid particle (reversible) (r_3580_REV)
   oleoyl-CoA [lipid particle] → oleoyl-CoA [cytoplasm]

2929. oleoyl-CoA transport, cytoplasm-mitochondrial membrane (r_3671)
   oleoyl-CoA [cytoplasm] → oleoyl-CoA [mitochondrial membrane]

2930. oleoyl-CoA transport, cytoplasm-mitochondrial membrane (reversible) (r_3671_REV)
   oleoyl-CoA [mitochondrial membrane] → oleoyl-CoA [cytoplasm]

2931. icosanoyl-CoA transport, cytoplasm-ER membrane (r_3521)
   icosanoyl-CoA [cytoplasm] → icosanoyl-CoA [endoplasmic reticulum membrane]

2932. icosanoyl-CoA transport, cytoplasm-ER membrane (reversible) (r_3521_REV)
   icosanoyl-CoA [endoplasmic reticulum membrane] → icosanoyl-CoA [cytoplasm]

2933. icosanoyl-CoA transport, cell envelope-cytoplasm (reversible) (r_3612_REV)
   icosanoyl-CoA [cytoplasm] → icosanoyl-CoA [cell envelope]

2934. icosanoyl-CoA transport, cell envelope-cytoplasm (r_3612)
   icosanoyl-CoA [cell envelope] → icosanoyl-CoA [cytoplasm]

2935. CTP transport, cytoplasm-ER membrane (r_3538)
   CTP [cytoplasm] → CTP [endoplasmic reticulum membrane]

2936. CTP transport, cytoplasm-ER membrane (reversible) (r_3538_REV)
   CTP [endoplasmic reticulum membrane] → CTP [cytoplasm]

2937. CDP-ethanolamine transport, cytoplasm-ER membrane (r_3541)
   CDP-ethanolamine [cytoplasm] → CDP-ethanolamine [endoplasmic reticulum membrane]

2938. CDP-ethanolamine transport, cytoplasm-ER membrane (reversible) (r_3541_REV)
   CDP-ethanolamine [endoplasmic reticulum membrane] → CDP-ethanolamine [cytoplasm]

2939. CDP-choline transport, cytoplasm-ER membrane (r_3542)
   CDP-choline [cytoplasm] → CDP-choline [endoplasmic reticulum membrane]

2940. CDP-choline transport, cytoplasm-ER membrane (reversible) (r_3542_REV)
   CDP-choline [endoplasmic reticulum membrane] → CDP-choline [cytoplasm]

2941. 1-phosphatidyl-1D-myo-inositol (1-16:0, 2-16:1) transport, cytoplasm-ER membrane (r_3562)
   1-phosphatidyl-1D-myo-inositol (1-16:0, 2-16:1) [cytoplasm] → 1-phosphatidyl-1D-myo-inositol (1-16:0, 2-16:1) [endoplasmic reticulum membrane]

2942. 1-phosphatidyl-1D-myo-inositol (1-16:0, 2-16:1) transport, ER membrane-Golgi membrane (r_3805)
   1-phosphatidyl-1D-myo-inositol (1-16:0, 2-16:1) [endoplasmic reticulum membrane] → 1-phosphatidyl-1D-myo-inositol (1-16:0, 2-16:1) [Golgi membrane]

2943. 1-phosphatidyl-1D-myo-inositol (1-16:0, 2-16:1) transport, ER membrane-Golgi membrane (reversible) (r_3805_REV)
   1-phosphatidyl-1D-myo-inositol (1-16:0, 2-16:1) [Golgi membrane] → 1-phosphatidyl-1D-myo-inositol (1-16:0, 2-16:1) [endoplasmic reticulum membrane]

2944. 1-phosphatidyl-1D-myo-inositol (1-16:0, 2-16:1) transport, ER membrane-vacuolar membrane (r_3837)
   1-phosphatidyl-1D-myo-inositol (1-16:0, 2-16:1) [endoplasmic reticulum membrane] → 1-phosphatidyl-1D-myo-inositol (1-16:0, 2-16:1) [vacuolar membrane]

2945. 1-phosphatidyl-1D-myo-inositol (1-16:0, 2-16:1) transport, ER membrane-vacuolar membrane (reversible) (r_3837_REV)
   1-phosphatidyl-1D-myo-inositol (1-16:0, 2-16:1) [vacuolar membrane] → 1-phosphatidyl-1D-myo-inositol (1-16:0, 2-16:1) [endoplasmic reticulum membrane]

2946. 1-phosphatidyl-1D-myo-inositol (1-16:0, 2-16:1) transport, ER membrane-cell envelope (r_3869)
   1-phosphatidyl-1D-myo-inositol (1-16:0, 2-16:1) [endoplasmic reticulum membrane] → 1-phosphatidyl-1D-myo-inositol (1-16:0, 2-16:1) [cell envelope]

2947. 1-phosphatidyl-1D-myo-inositol (1-16:0, 2-16:1) transport, ER membrane-cell envelope (reversible) (r_3869_REV)
   1-phosphatidyl-1D-myo-inositol (1-16:0, 2-16:1) [cell envelope] → 1-phosphatidyl-1D-myo-inositol (1-16:0, 2-16:1) [endoplasmic reticulum membrane]

2948. 1-phosphatidyl-1D-myo-inositol (1-16:0, 2-16:1) transport, ER membrane-nucleus (r_3929)
   1-phosphatidyl-1D-myo-inositol (1-16:0, 2-16:1) [endoplasmic reticulum membrane] → 1-phosphatidyl-1D-myo-inositol (1-16:0, 2-16:1) [nucleus]

2949. 1-phosphatidyl-1D-myo-inositol (1-16:0, 2-16:1) transport, ER membrane-nucleus (reversible) (r_3929_REV)
   1-phosphatidyl-1D-myo-inositol (1-16:0, 2-16:1) [nucleus] → 1-phosphatidyl-1D-myo-inositol (1-16:0, 2-16:1) [endoplasmic reticulum membrane]

2950. 1-phosphatidyl-1D-myo-inositol (1-16:0, 2-16:1) transport, cytoplasm-ER membrane (reversible) (r_3562_REV)
   1-phosphatidyl-1D-myo-inositol (1-16:0, 2-16:1) [endoplasmic reticulum membrane] → 1-phosphatidyl-1D-myo-inositol (1-16:0, 2-16:1) [cytoplasm]

2951. 1-phosphatidyl-1D-myo-inositol (1-16:1, 2-16:1) transport, cytoplasm-ER membrane (r_3563)
   1-phosphatidyl-1D-myo-inositol (1-16:1, 2-16:1) [cytoplasm] → 1-phosphatidyl-1D-myo-inositol (1-16:1, 2-16:1) [endoplasmic reticulum membrane]

2952. 1-phosphatidyl-1D-myo-inositol (1-16:1, 2-16:1) transport, ER membrane-Golgi membrane (r_3806)
   1-phosphatidyl-1D-myo-inositol (1-16:1, 2-16:1) [endoplasmic reticulum membrane] → 1-phosphatidyl-1D-myo-inositol (1-16:1, 2-16:1) [Golgi membrane]

2953. 1-phosphatidyl-1D-myo-inositol (1-16:1, 2-16:1) transport, ER membrane-Golgi membrane (reversible) (r_3806_REV)
   1-phosphatidyl-1D-myo-inositol (1-16:1, 2-16:1) [Golgi membrane] → 1-phosphatidyl-1D-myo-inositol (1-16:1, 2-16:1) [endoplasmic reticulum membrane]

2954. 1-phosphatidyl-1D-myo-inositol (1-16:1, 2-16:1) transport, ER membrane-vacuolar membrane (r_3838)
   1-phosphatidyl-1D-myo-inositol (1-16:1, 2-16:1) [endoplasmic reticulum membrane] → 1-phosphatidyl-1D-myo-inositol (1-16:1, 2-16:1) [vacuolar membrane]

2955. 1-phosphatidyl-1D-myo-inositol (1-16:1, 2-16:1) transport, ER membrane-vacuolar membrane (reversible) (r_3838_REV)
   1-phosphatidyl-1D-myo-inositol (1-16:1, 2-16:1) [vacuolar membrane] → 1-phosphatidyl-1D-myo-inositol (1-16:1, 2-16:1) [endoplasmic reticulum membrane]

2956. 1-phosphatidyl-1D-myo-inositol (1-16:1, 2-16:1) transport, ER membrane-cell envelope (r_3870)
   1-phosphatidyl-1D-myo-inositol (1-16:1, 2-16:1) [endoplasmic reticulum membrane] → 1-phosphatidyl-1D-myo-inositol (1-16:1, 2-16:1) [cell envelope]

2957. 1-phosphatidyl-1D-myo-inositol (1-16:1, 2-16:1) transport, ER membrane-cell envelope (reversible) (r_3870_REV)
   1-phosphatidyl-1D-myo-inositol (1-16:1, 2-16:1) [cell envelope] → 1-phosphatidyl-1D-myo-inositol (1-16:1, 2-16:1) [endoplasmic reticulum membrane]

2958. 1-phosphatidyl-1D-myo-inositol (1-16:1, 2-16:1) transport, ER membrane-nucleus (r_3930)
   1-phosphatidyl-1D-myo-inositol (1-16:1, 2-16:1) [endoplasmic reticulum membrane] → 1-phosphatidyl-1D-myo-inositol (1-16:1, 2-16:1) [nucleus]

2959. 1-phosphatidyl-1D-myo-inositol (1-16:1, 2-16:1) transport, ER membrane-nucleus (reversible) (r_3930_REV)
   1-phosphatidyl-1D-myo-inositol (1-16:1, 2-16:1) [nucleus] → 1-phosphatidyl-1D-myo-inositol (1-16:1, 2-16:1) [endoplasmic reticulum membrane]

2960. 1-phosphatidyl-1D-myo-inositol (1-16:1, 2-16:1) transport, cytoplasm-ER membrane (reversible) (r_3563_REV)
   1-phosphatidyl-1D-myo-inositol (1-16:1, 2-16:1) [endoplasmic reticulum membrane] → 1-phosphatidyl-1D-myo-inositol (1-16:1, 2-16:1) [cytoplasm]

2961. 1-phosphatidyl-1D-myo-inositol (1-18:1, 2-16:1) transport, cytoplasm-ER membrane (r_3565)
   1-phosphatidyl-1D-myo-inositol (1-18:1, 2-16:1) [cytoplasm] → 1-phosphatidyl-1D-myo-inositol (1-18:1, 2-16:1) [endoplasmic reticulum membrane]

2962. 1-phosphatidyl-1D-myo-inositol (1-18:1, 2-16:1) transport, ER membrane-Golgi membrane (r_3808)
   1-phosphatidyl-1D-myo-inositol (1-18:1, 2-16:1) [endoplasmic reticulum membrane] → 1-phosphatidyl-1D-myo-inositol (1-18:1, 2-16:1) [Golgi membrane]

2963. 1-phosphatidyl-1D-myo-inositol (1-18:1, 2-16:1) transport, ER membrane-Golgi membrane (reversible) (r_3808_REV)
   1-phosphatidyl-1D-myo-inositol (1-18:1, 2-16:1) [Golgi membrane] → 1-phosphatidyl-1D-myo-inositol (1-18:1, 2-16:1) [endoplasmic reticulum membrane]

2964. 1-phosphatidyl-1D-myo-inositol (1-18:1, 2-16:1) transport, ER membrane-vacuolar membrane (r_3840)
   1-phosphatidyl-1D-myo-inositol (1-18:1, 2-16:1) [endoplasmic reticulum membrane] → 1-phosphatidyl-1D-myo-inositol (1-18:1, 2-16:1) [vacuolar membrane]

2965. 1-phosphatidyl-1D-myo-inositol (1-18:1, 2-16:1) transport, ER membrane-vacuolar membrane (reversible) (r_3840_REV)
   1-phosphatidyl-1D-myo-inositol (1-18:1, 2-16:1) [vacuolar membrane] → 1-phosphatidyl-1D-myo-inositol (1-18:1, 2-16:1) [endoplasmic reticulum membrane]

2966. 1-phosphatidyl-1D-myo-inositol (1-18:1, 2-16:1) transport, ER membrane-cell envelope (r_3872)
   1-phosphatidyl-1D-myo-inositol (1-18:1, 2-16:1) [endoplasmic reticulum membrane] → 1-phosphatidyl-1D-myo-inositol (1-18:1, 2-16:1) [cell envelope]

2967. 1-phosphatidyl-1D-myo-inositol (1-18:1, 2-16:1) transport, ER membrane-cell envelope (reversible) (r_3872_REV)
   1-phosphatidyl-1D-myo-inositol (1-18:1, 2-16:1) [cell envelope] → 1-phosphatidyl-1D-myo-inositol (1-18:1, 2-16:1) [endoplasmic reticulum membrane]

2968. 1-phosphatidyl-1D-myo-inositol (1-18:1, 2-16:1) transport, ER membrane-nucleus (r_3932)
   1-phosphatidyl-1D-myo-inositol (1-18:1, 2-16:1) [endoplasmic reticulum membrane] → 1-phosphatidyl-1D-myo-inositol (1-18:1, 2-16:1) [nucleus]

2969. 1-phosphatidyl-1D-myo-inositol (1-18:1, 2-16:1) transport, ER membrane-nucleus (reversible) (r_3932_REV)
   1-phosphatidyl-1D-myo-inositol (1-18:1, 2-16:1) [nucleus] → 1-phosphatidyl-1D-myo-inositol (1-18:1, 2-16:1) [endoplasmic reticulum membrane]

2970. 1-phosphatidyl-1D-myo-inositol (1-18:1, 2-16:1) transport, cytoplasm-ER membrane (reversible) (r_3565_REV)
   1-phosphatidyl-1D-myo-inositol (1-18:1, 2-16:1) [endoplasmic reticulum membrane] → 1-phosphatidyl-1D-myo-inositol (1-18:1, 2-16:1) [cytoplasm]

2971. 1-phosphatidyl-1D-myo-inositol (1-16:0, 2-18:1) transport, cytoplasm-ER membrane (r_3566)
   1-phosphatidyl-1D-myo-inositol (1-16:0, 2-18:1) [cytoplasm] → 1-phosphatidyl-1D-myo-inositol (1-16:0, 2-18:1) [endoplasmic reticulum membrane]

2972. 1-phosphatidyl-1D-myo-inositol (1-16:0, 2-18:1) transport, ER membrane-Golgi membrane (r_3809)
   1-phosphatidyl-1D-myo-inositol (1-16:0, 2-18:1) [endoplasmic reticulum membrane] → 1-phosphatidyl-1D-myo-inositol (1-16:0, 2-18:1) [Golgi membrane]

2973. 1-phosphatidyl-1D-myo-inositol (1-16:0, 2-18:1) transport, ER membrane-Golgi membrane (reversible) (r_3809_REV)
   1-phosphatidyl-1D-myo-inositol (1-16:0, 2-18:1) [Golgi membrane] → 1-phosphatidyl-1D-myo-inositol (1-16:0, 2-18:1) [endoplasmic reticulum membrane]

2974. 1-phosphatidyl-1D-myo-inositol (1-16:0, 2-18:1) transport, ER membrane-vacuolar membrane (r_3841)
   1-phosphatidyl-1D-myo-inositol (1-16:0, 2-18:1) [endoplasmic reticulum membrane] → 1-phosphatidyl-1D-myo-inositol (1-16:0, 2-18:1) [vacuolar membrane]

2975. 1-phosphatidyl-1D-myo-inositol (1-16:0, 2-18:1) transport, ER membrane-vacuolar membrane (reversible) (r_3841_REV)
   1-phosphatidyl-1D-myo-inositol (1-16:0, 2-18:1) [vacuolar membrane] → 1-phosphatidyl-1D-myo-inositol (1-16:0, 2-18:1) [endoplasmic reticulum membrane]

2976. 1-phosphatidyl-1D-myo-inositol (1-16:0, 2-18:1) transport, ER membrane-cell envelope (r_3873)
   1-phosphatidyl-1D-myo-inositol (1-16:0, 2-18:1) [endoplasmic reticulum membrane] → 1-phosphatidyl-1D-myo-inositol (1-16:0, 2-18:1) [cell envelope]

2977. 1-phosphatidyl-1D-myo-inositol (1-16:0, 2-18:1) transport, ER membrane-cell envelope (reversible) (r_3873_REV)
   1-phosphatidyl-1D-myo-inositol (1-16:0, 2-18:1) [cell envelope] → 1-phosphatidyl-1D-myo-inositol (1-16:0, 2-18:1) [endoplasmic reticulum membrane]

2978. 1-phosphatidyl-1D-myo-inositol (1-16:0, 2-18:1) transport, ER membrane-nucleus (r_3933)
   1-phosphatidyl-1D-myo-inositol (1-16:0, 2-18:1) [endoplasmic reticulum membrane] → 1-phosphatidyl-1D-myo-inositol (1-16:0, 2-18:1) [nucleus]

2979. 1-phosphatidyl-1D-myo-inositol (1-16:0, 2-18:1) transport, ER membrane-nucleus (reversible) (r_3933_REV)
   1-phosphatidyl-1D-myo-inositol (1-16:0, 2-18:1) [nucleus] → 1-phosphatidyl-1D-myo-inositol (1-16:0, 2-18:1) [endoplasmic reticulum membrane]

2980. 1-phosphatidyl-1D-myo-inositol (1-16:0, 2-18:1) transport, cytoplasm-ER membrane (reversible) (r_3566_REV)
   1-phosphatidyl-1D-myo-inositol (1-16:0, 2-18:1) [endoplasmic reticulum membrane] → 1-phosphatidyl-1D-myo-inositol (1-16:0, 2-18:1) [cytoplasm]

2981. 1-phosphatidyl-1D-myo-inositol (1-16:1, 2-18:1) transport, cytoplasm-ER membrane (r_3567)
   1-phosphatidyl-1D-myo-inositol (1-16:1, 2-18:1) [cytoplasm] → 1-phosphatidyl-1D-myo-inositol (1-16:1, 2-18:1) [endoplasmic reticulum membrane]

2982. 1-phosphatidyl-1D-myo-inositol (1-16:1, 2-18:1) transport, ER membrane-Golgi membrane (r_3810)
   1-phosphatidyl-1D-myo-inositol (1-16:1, 2-18:1) [endoplasmic reticulum membrane] → 1-phosphatidyl-1D-myo-inositol (1-16:1, 2-18:1) [Golgi membrane]

2983. 1-phosphatidyl-1D-myo-inositol (1-16:1, 2-18:1) transport, ER membrane-Golgi membrane (reversible) (r_3810_REV)
   1-phosphatidyl-1D-myo-inositol (1-16:1, 2-18:1) [Golgi membrane] → 1-phosphatidyl-1D-myo-inositol (1-16:1, 2-18:1) [endoplasmic reticulum membrane]

2984. 1-phosphatidyl-1D-myo-inositol (1-16:1, 2-18:1) transport, ER membrane-vacuolar membrane (r_3842)
   1-phosphatidyl-1D-myo-inositol (1-16:1, 2-18:1) [endoplasmic reticulum membrane] → 1-phosphatidyl-1D-myo-inositol (1-16:1, 2-18:1) [vacuolar membrane]

2985. 1-phosphatidyl-1D-myo-inositol (1-16:1, 2-18:1) transport, ER membrane-vacuolar membrane (reversible) (r_3842_REV)
   1-phosphatidyl-1D-myo-inositol (1-16:1, 2-18:1) [vacuolar membrane] → 1-phosphatidyl-1D-myo-inositol (1-16:1, 2-18:1) [endoplasmic reticulum membrane]

2986. 1-phosphatidyl-1D-myo-inositol (1-16:1, 2-18:1) transport, ER membrane-cell envelope (r_3874)
   1-phosphatidyl-1D-myo-inositol (1-16:1, 2-18:1) [endoplasmic reticulum membrane] → 1-phosphatidyl-1D-myo-inositol (1-16:1, 2-18:1) [cell envelope]

2987. 1-phosphatidyl-1D-myo-inositol (1-16:1, 2-18:1) transport, ER membrane-cell envelope (reversible) (r_3874_REV)
   1-phosphatidyl-1D-myo-inositol (1-16:1, 2-18:1) [cell envelope] → 1-phosphatidyl-1D-myo-inositol (1-16:1, 2-18:1) [endoplasmic reticulum membrane]

2988. 1-phosphatidyl-1D-myo-inositol (1-16:1, 2-18:1) transport, ER membrane-nucleus (r_3934)
   1-phosphatidyl-1D-myo-inositol (1-16:1, 2-18:1) [endoplasmic reticulum membrane] → 1-phosphatidyl-1D-myo-inositol (1-16:1, 2-18:1) [nucleus]

2989. 1-phosphatidyl-1D-myo-inositol (1-16:1, 2-18:1) transport, ER membrane-nucleus (reversible) (r_3934_REV)
   1-phosphatidyl-1D-myo-inositol (1-16:1, 2-18:1) [nucleus] → 1-phosphatidyl-1D-myo-inositol (1-16:1, 2-18:1) [endoplasmic reticulum membrane]

2990. 1-phosphatidyl-1D-myo-inositol (1-16:1, 2-18:1) transport, cytoplasm-ER membrane (reversible) (r_3567_REV)
   1-phosphatidyl-1D-myo-inositol (1-16:1, 2-18:1) [endoplasmic reticulum membrane] → 1-phosphatidyl-1D-myo-inositol (1-16:1, 2-18:1) [cytoplasm]

2991. 1-phosphatidyl-1D-myo-inositol (1-18:1, 2-18:1) transport, cytoplasm-ER membrane (r_3569)
   1-phosphatidyl-1D-myo-inositol (1-18:1, 2-18:1) [cytoplasm] → 1-phosphatidyl-1D-myo-inositol (1-18:1, 2-18:1) [endoplasmic reticulum membrane]

2992. 1-phosphatidyl-1D-myo-inositol (1-18:1, 2-18:1) transport, ER membrane-Golgi membrane (r_3812)
   1-phosphatidyl-1D-myo-inositol (1-18:1, 2-18:1) [endoplasmic reticulum membrane] → 1-phosphatidyl-1D-myo-inositol (1-18:1, 2-18:1) [Golgi membrane]

2993. 1-phosphatidyl-1D-myo-inositol (1-18:1, 2-18:1) transport, ER membrane-Golgi membrane (reversible) (r_3812_REV)
   1-phosphatidyl-1D-myo-inositol (1-18:1, 2-18:1) [Golgi membrane] → 1-phosphatidyl-1D-myo-inositol (1-18:1, 2-18:1) [endoplasmic reticulum membrane]

2994. 1-phosphatidyl-1D-myo-inositol (1-18:1, 2-18:1) transport, ER membrane-vacuolar membrane (r_3844)
   1-phosphatidyl-1D-myo-inositol (1-18:1, 2-18:1) [endoplasmic reticulum membrane] → 1-phosphatidyl-1D-myo-inositol (1-18:1, 2-18:1) [vacuolar membrane]

2995. 1-phosphatidyl-1D-myo-inositol (1-18:1, 2-18:1) transport, ER membrane-vacuolar membrane (reversible) (r_3844_REV)
   1-phosphatidyl-1D-myo-inositol (1-18:1, 2-18:1) [vacuolar membrane] → 1-phosphatidyl-1D-myo-inositol (1-18:1, 2-18:1) [endoplasmic reticulum membrane]

2996. 1-phosphatidyl-1D-myo-inositol (1-18:1, 2-18:1) transport, ER membrane-cell envelope (r_3876)
   1-phosphatidyl-1D-myo-inositol (1-18:1, 2-18:1) [endoplasmic reticulum membrane] → 1-phosphatidyl-1D-myo-inositol (1-18:1, 2-18:1) [cell envelope]

2997. 1-phosphatidyl-1D-myo-inositol (1-18:1, 2-18:1) transport, ER membrane-cell envelope (reversible) (r_3876_REV)
   1-phosphatidyl-1D-myo-inositol (1-18:1, 2-18:1) [cell envelope] → 1-phosphatidyl-1D-myo-inositol (1-18:1, 2-18:1) [endoplasmic reticulum membrane]

2998. 1-phosphatidyl-1D-myo-inositol (1-18:1, 2-18:1) transport, ER membrane-nucleus (r_3936)
   1-phosphatidyl-1D-myo-inositol (1-18:1, 2-18:1) [endoplasmic reticulum membrane] → 1-phosphatidyl-1D-myo-inositol (1-18:1, 2-18:1) [nucleus]

2999. 1-phosphatidyl-1D-myo-inositol (1-18:1, 2-18:1) transport, ER membrane-nucleus (reversible) (r_3936_REV)
   1-phosphatidyl-1D-myo-inositol (1-18:1, 2-18:1) [nucleus] → 1-phosphatidyl-1D-myo-inositol (1-18:1, 2-18:1) [endoplasmic reticulum membrane]

3000. 1-phosphatidyl-1D-myo-inositol (1-18:1, 2-18:1) transport, cytoplasm-ER membrane (reversible) (r_3569_REV)
   1-phosphatidyl-1D-myo-inositol (1-18:1, 2-18:1) [endoplasmic reticulum membrane] → 1-phosphatidyl-1D-myo-inositol (1-18:1, 2-18:1) [cytoplasm]

3001. 1-phosphatidyl-1D-myo-inositol 4,5-bisphosphate (1-16:0, 2-16:1) transport, cell envelope-cytoplasm (r_3616)
   1-phosphatidyl-1D-myo-inositol 4,5-bisphosphate (1-16:0, 2-16:1) [cell envelope] → 1-phosphatidyl-1D-myo-inositol 4,5-bisphosphate (1-16:0, 2-16:1) [cytoplasm]

3002. 1-phosphatidyl-1D-myo-inositol 4,5-bisphosphate (1-16:0, 2-16:1) transport, cell envelope-cytoplasm (reversible) (r_3616_REV)
   1-phosphatidyl-1D-myo-inositol 4,5-bisphosphate (1-16:0, 2-16:1) [cytoplasm] → 1-phosphatidyl-1D-myo-inositol 4,5-bisphosphate (1-16:0, 2-16:1) [cell envelope]

3003. 1-phosphatidyl-1D-myo-inositol 4,5-bisphosphate (1-16:0, 2-16:1) transport, cell envelope-ER membrane (r_3919)
   1-phosphatidyl-1D-myo-inositol 4,5-bisphosphate (1-16:0, 2-16:1) [cell envelope] → 1-phosphatidyl-1D-myo-inositol 4,5-bisphosphate (1-16:0, 2-16:1) [endoplasmic reticulum membrane]

3004. 1-phosphatidyl-1D-myo-inositol 4,5-bisphosphate (1-16:0, 2-16:1) transport, cell envelope-ER membrane (reversible) (r_3919_REV)
   1-phosphatidyl-1D-myo-inositol 4,5-bisphosphate (1-16:0, 2-16:1) [endoplasmic reticulum membrane] → 1-phosphatidyl-1D-myo-inositol 4,5-bisphosphate (1-16:0, 2-16:1) [cell envelope]

3005. 1-phosphatidyl-1D-myo-inositol 4,5-bisphosphate (1-16:0, 2-16:1) transport, nucleus-cytoplasm (reversible) (r_3632_REV)
   1-phosphatidyl-1D-myo-inositol 4,5-bisphosphate (1-16:0, 2-16:1) [cytoplasm] → 1-phosphatidyl-1D-myo-inositol 4,5-bisphosphate (1-16:0, 2-16:1) [nucleus]

3006. 1-phosphatidyl-1D-myo-inositol 4,5-bisphosphate (1-16:0, 2-16:1) transport, nucleus-cytoplasm (r_3632)
   1-phosphatidyl-1D-myo-inositol 4,5-bisphosphate (1-16:0, 2-16:1) [nucleus] → 1-phosphatidyl-1D-myo-inositol 4,5-bisphosphate (1-16:0, 2-16:1) [cytoplasm]

3007. 1-phosphatidyl-1D-myo-inositol 4,5-bisphosphate (1-16:1, 2-16:1) transport, cell envelope-cytoplasm (r_3617)
   1-phosphatidyl-1D-myo-inositol 4,5-bisphosphate (1-16:1, 2-16:1) [cell envelope] → 1-phosphatidyl-1D-myo-inositol 4,5-bisphosphate (1-16:1, 2-16:1) [cytoplasm]

3008. 1-phosphatidyl-1D-myo-inositol 4,5-bisphosphate (1-16:1, 2-16:1) transport, cell envelope-cytoplasm (reversible) (r_3617_REV)
   1-phosphatidyl-1D-myo-inositol 4,5-bisphosphate (1-16:1, 2-16:1) [cytoplasm] → 1-phosphatidyl-1D-myo-inositol 4,5-bisphosphate (1-16:1, 2-16:1) [cell envelope]

3009. 1-phosphatidyl-1D-myo-inositol 4,5-bisphosphate (1-16:1, 2-16:1) transport, cell envelope-ER membrane (r_3920)
   1-phosphatidyl-1D-myo-inositol 4,5-bisphosphate (1-16:1, 2-16:1) [cell envelope] → 1-phosphatidyl-1D-myo-inositol 4,5-bisphosphate (1-16:1, 2-16:1) [endoplasmic reticulum membrane]

3010. 1-phosphatidyl-1D-myo-inositol 4,5-bisphosphate (1-16:1, 2-16:1) transport, cell envelope-ER membrane (reversible) (r_3920_REV)
   1-phosphatidyl-1D-myo-inositol 4,5-bisphosphate (1-16:1, 2-16:1) [endoplasmic reticulum membrane] → 1-phosphatidyl-1D-myo-inositol 4,5-bisphosphate (1-16:1, 2-16:1) [cell envelope]

3011. 1-phosphatidyl-1D-myo-inositol 4,5-bisphosphate (1-16:1, 2-16:1) transport, nucleus-cytoplasm (reversible) (r_3633_REV)
   1-phosphatidyl-1D-myo-inositol 4,5-bisphosphate (1-16:1, 2-16:1) [cytoplasm] → 1-phosphatidyl-1D-myo-inositol 4,5-bisphosphate (1-16:1, 2-16:1) [nucleus]

3012. 1-phosphatidyl-1D-myo-inositol 4,5-bisphosphate (1-16:1, 2-16:1) transport, nucleus-cytoplasm (r_3633)
   1-phosphatidyl-1D-myo-inositol 4,5-bisphosphate (1-16:1, 2-16:1) [nucleus] → 1-phosphatidyl-1D-myo-inositol 4,5-bisphosphate (1-16:1, 2-16:1) [cytoplasm]

3013. 1-phosphatidyl-1D-myo-inositol 4,5-bisphosphate (1-18:0, 2-16:1) transport, cell envelope-cytoplasm (r_3618)
   1-phosphatidyl-1D-myo-inositol 4,5-bisphosphate (1-18:0, 2-16:1) [cell envelope] → 1-phosphatidyl-1D-myo-inositol 4,5-bisphosphate (1-18:0, 2-16:1) [cytoplasm]

3014. 1-phosphatidyl-1D-myo-inositol 4,5-bisphosphate (1-18:0, 2-16:1) transport, cell envelope-cytoplasm (reversible) (r_3618_REV)
   1-phosphatidyl-1D-myo-inositol 4,5-bisphosphate (1-18:0, 2-16:1) [cytoplasm] → 1-phosphatidyl-1D-myo-inositol 4,5-bisphosphate (1-18:0, 2-16:1) [cell envelope]

3015. 1-phosphatidyl-1D-myo-inositol 4,5-bisphosphate (1-18:0, 2-16:1) transport, cell envelope-ER membrane (r_3921)
   1-phosphatidyl-1D-myo-inositol 4,5-bisphosphate (1-18:0, 2-16:1) [cell envelope] → 1-phosphatidyl-1D-myo-inositol 4,5-bisphosphate (1-18:0, 2-16:1) [endoplasmic reticulum membrane]

3016. 1-phosphatidyl-1D-myo-inositol 4,5-bisphosphate (1-18:0, 2-16:1) transport, cell envelope-ER membrane (reversible) (r_3921_REV)
   1-phosphatidyl-1D-myo-inositol 4,5-bisphosphate (1-18:0, 2-16:1) [endoplasmic reticulum membrane] → 1-phosphatidyl-1D-myo-inositol 4,5-bisphosphate (1-18:0, 2-16:1) [cell envelope]

3017. 1-phosphatidyl-1D-myo-inositol 4,5-bisphosphate (1-18:0, 2-16:1) transport, nucleus-cytoplasm (reversible) (r_3634_REV)
   1-phosphatidyl-1D-myo-inositol 4,5-bisphosphate (1-18:0, 2-16:1) [cytoplasm] → 1-phosphatidyl-1D-myo-inositol 4,5-bisphosphate (1-18:0, 2-16:1) [nucleus]

3018. 1-phosphatidyl-1D-myo-inositol 4,5-bisphosphate (1-18:0, 2-16:1) transport, nucleus-cytoplasm (r_3634)
   1-phosphatidyl-1D-myo-inositol 4,5-bisphosphate (1-18:0, 2-16:1) [nucleus] → 1-phosphatidyl-1D-myo-inositol 4,5-bisphosphate (1-18:0, 2-16:1) [cytoplasm]

3019. 1-phosphatidyl-1D-myo-inositol 4,5-bisphosphate (1-18:1, 2-16:1) transport, cell envelope-cytoplasm (r_3619)
   1-phosphatidyl-1D-myo-inositol 4,5-bisphosphate (1-18:1, 2-16:1) [cell envelope] → 1-phosphatidyl-1D-myo-inositol 4,5-bisphosphate (1-18:1, 2-16:1) [cytoplasm]

3020. 1-phosphatidyl-1D-myo-inositol 4,5-bisphosphate (1-18:1, 2-16:1) transport, cell envelope-cytoplasm (reversible) (r_3619_REV)
   1-phosphatidyl-1D-myo-inositol 4,5-bisphosphate (1-18:1, 2-16:1) [cytoplasm] → 1-phosphatidyl-1D-myo-inositol 4,5-bisphosphate (1-18:1, 2-16:1) [cell envelope]

3021. 1-phosphatidyl-1D-myo-inositol 4,5-bisphosphate (1-18:1, 2-16:1) transport, cell envelope-ER membrane (r_3922)
   1-phosphatidyl-1D-myo-inositol 4,5-bisphosphate (1-18:1, 2-16:1) [cell envelope] → 1-phosphatidyl-1D-myo-inositol 4,5-bisphosphate (1-18:1, 2-16:1) [endoplasmic reticulum membrane]

3022. 1-phosphatidyl-1D-myo-inositol 4,5-bisphosphate (1-18:1, 2-16:1) transport, cell envelope-ER membrane (reversible) (r_3922_REV)
   1-phosphatidyl-1D-myo-inositol 4,5-bisphosphate (1-18:1, 2-16:1) [endoplasmic reticulum membrane] → 1-phosphatidyl-1D-myo-inositol 4,5-bisphosphate (1-18:1, 2-16:1) [cell envelope]

3023. 1-phosphatidyl-1D-myo-inositol 4,5-bisphosphate (1-18:1, 2-16:1) transport, nucleus-cytoplasm (reversible) (r_3635_REV)
   1-phosphatidyl-1D-myo-inositol 4,5-bisphosphate (1-18:1, 2-16:1) [cytoplasm] → 1-phosphatidyl-1D-myo-inositol 4,5-bisphosphate (1-18:1, 2-16:1) [nucleus]

3024. 1-phosphatidyl-1D-myo-inositol 4,5-bisphosphate (1-18:1, 2-16:1) transport, nucleus-cytoplasm (r_3635)
   1-phosphatidyl-1D-myo-inositol 4,5-bisphosphate (1-18:1, 2-16:1) [nucleus] → 1-phosphatidyl-1D-myo-inositol 4,5-bisphosphate (1-18:1, 2-16:1) [cytoplasm]

3025. 1-phosphatidyl-1D-myo-inositol 4,5-bisphosphate (1-16:0, 2-18:1) transport, cell envelope-cytoplasm (r_3620)
   1-phosphatidyl-1D-myo-inositol 4,5-bisphosphate (1-16:0, 2-18:1) [cell envelope] → 1-phosphatidyl-1D-myo-inositol 4,5-bisphosphate (1-16:0, 2-18:1) [cytoplasm]

3026. 1-phosphatidyl-1D-myo-inositol 4,5-bisphosphate (1-16:0, 2-18:1) transport, cell envelope-cytoplasm (reversible) (r_3620_REV)
   1-phosphatidyl-1D-myo-inositol 4,5-bisphosphate (1-16:0, 2-18:1) [cytoplasm] → 1-phosphatidyl-1D-myo-inositol 4,5-bisphosphate (1-16:0, 2-18:1) [cell envelope]

3027. 1-phosphatidyl-1D-myo-inositol 4,5-bisphosphate (1-16:0, 2-18:1) transport, cell envelope-ER membrane (r_3923)
   1-phosphatidyl-1D-myo-inositol 4,5-bisphosphate (1-16:0, 2-18:1) [cell envelope] → 1-phosphatidyl-1D-myo-inositol 4,5-bisphosphate (1-16:0, 2-18:1) [endoplasmic reticulum membrane]

3028. 1-phosphatidyl-1D-myo-inositol 4,5-bisphosphate (1-16:0, 2-18:1) transport, cell envelope-ER membrane (reversible) (r_3923_REV)
   1-phosphatidyl-1D-myo-inositol 4,5-bisphosphate (1-16:0, 2-18:1) [endoplasmic reticulum membrane] → 1-phosphatidyl-1D-myo-inositol 4,5-bisphosphate (1-16:0, 2-18:1) [cell envelope]

3029. 1-phosphatidyl-1D-myo-inositol 4,5-bisphosphate (1-16:0, 2-18:1) transport, nucleus-cytoplasm (reversible) (r_3636_REV)
   1-phosphatidyl-1D-myo-inositol 4,5-bisphosphate (1-16:0, 2-18:1) [cytoplasm] → 1-phosphatidyl-1D-myo-inositol 4,5-bisphosphate (1-16:0, 2-18:1) [nucleus]

3030. 1-phosphatidyl-1D-myo-inositol 4,5-bisphosphate (1-16:0, 2-18:1) transport, nucleus-cytoplasm (r_3636)
   1-phosphatidyl-1D-myo-inositol 4,5-bisphosphate (1-16:0, 2-18:1) [nucleus] → 1-phosphatidyl-1D-myo-inositol 4,5-bisphosphate (1-16:0, 2-18:1) [cytoplasm]

3031. 1-phosphatidyl-1D-myo-inositol 4,5-bisphosphate (1-16:1, 2-18:1) transport, cell envelope-cytoplasm (r_3621)
   1-phosphatidyl-1D-myo-inositol 4,5-bisphosphate (1-16:1, 2-18:1) [cell envelope] → 1-phosphatidyl-1D-myo-inositol 4,5-bisphosphate (1-16:1, 2-18:1) [cytoplasm]

3032. 1-phosphatidyl-1D-myo-inositol 4,5-bisphosphate (1-16:1, 2-18:1) transport, cell envelope-cytoplasm (reversible) (r_3621_REV)
   1-phosphatidyl-1D-myo-inositol 4,5-bisphosphate (1-16:1, 2-18:1) [cytoplasm] → 1-phosphatidyl-1D-myo-inositol 4,5-bisphosphate (1-16:1, 2-18:1) [cell envelope]

3033. 1-phosphatidyl-1D-myo-inositol 4,5-bisphosphate (1-16:1, 2-18:1) transport, cell envelope-ER membrane (r_3924)
   1-phosphatidyl-1D-myo-inositol 4,5-bisphosphate (1-16:1, 2-18:1) [cell envelope] → 1-phosphatidyl-1D-myo-inositol 4,5-bisphosphate (1-16:1, 2-18:1) [endoplasmic reticulum membrane]

3034. 1-phosphatidyl-1D-myo-inositol 4,5-bisphosphate (1-16:1, 2-18:1) transport, cell envelope-ER membrane (reversible) (r_3924_REV)
   1-phosphatidyl-1D-myo-inositol 4,5-bisphosphate (1-16:1, 2-18:1) [endoplasmic reticulum membrane] → 1-phosphatidyl-1D-myo-inositol 4,5-bisphosphate (1-16:1, 2-18:1) [cell envelope]

3035. 1-phosphatidyl-1D-myo-inositol 4,5-bisphosphate (1-16:1, 2-18:1) transport, nucleus-cytoplasm (reversible) (r_3637_REV)
   1-phosphatidyl-1D-myo-inositol 4,5-bisphosphate (1-16:1, 2-18:1) [cytoplasm] → 1-phosphatidyl-1D-myo-inositol 4,5-bisphosphate (1-16:1, 2-18:1) [nucleus]

3036. 1-phosphatidyl-1D-myo-inositol 4,5-bisphosphate (1-16:1, 2-18:1) transport, nucleus-cytoplasm (r_3637)
   1-phosphatidyl-1D-myo-inositol 4,5-bisphosphate (1-16:1, 2-18:1) [nucleus] → 1-phosphatidyl-1D-myo-inositol 4,5-bisphosphate (1-16:1, 2-18:1) [cytoplasm]

3037. 1-phosphatidyl-1D-myo-inositol 4,5-bisphosphate (1-18:0, 2-18:1) transport, cell envelope-cytoplasm (r_3622)
   1-phosphatidyl-1D-myo-inositol 4,5-bisphosphate (1-18:0, 2-18:1) [cell envelope] → 1-phosphatidyl-1D-myo-inositol 4,5-bisphosphate (1-18:0, 2-18:1) [cytoplasm]

3038. 1-phosphatidyl-1D-myo-inositol 4,5-bisphosphate (1-18:0, 2-18:1) transport, cell envelope-cytoplasm (reversible) (r_3622_REV)
   1-phosphatidyl-1D-myo-inositol 4,5-bisphosphate (1-18:0, 2-18:1) [cytoplasm] → 1-phosphatidyl-1D-myo-inositol 4,5-bisphosphate (1-18:0, 2-18:1) [cell envelope]

3039. 1-phosphatidyl-1D-myo-inositol 4,5-bisphosphate (1-18:0, 2-18:1) transport, cell envelope-ER membrane (r_3925)
   1-phosphatidyl-1D-myo-inositol 4,5-bisphosphate (1-18:0, 2-18:1) [cell envelope] → 1-phosphatidyl-1D-myo-inositol 4,5-bisphosphate (1-18:0, 2-18:1) [endoplasmic reticulum membrane]

3040. 1-phosphatidyl-1D-myo-inositol 4,5-bisphosphate (1-18:0, 2-18:1) transport, cell envelope-ER membrane (reversible) (r_3925_REV)
   1-phosphatidyl-1D-myo-inositol 4,5-bisphosphate (1-18:0, 2-18:1) [endoplasmic reticulum membrane] → 1-phosphatidyl-1D-myo-inositol 4,5-bisphosphate (1-18:0, 2-18:1) [cell envelope]

3041. 1-phosphatidyl-1D-myo-inositol 4,5-bisphosphate (1-18:0, 2-18:1) transport, nucleus-cytoplasm (reversible) (r_3638_REV)
   1-phosphatidyl-1D-myo-inositol 4,5-bisphosphate (1-18:0, 2-18:1) [cytoplasm] → 1-phosphatidyl-1D-myo-inositol 4,5-bisphosphate (1-18:0, 2-18:1) [nucleus]

3042. 1-phosphatidyl-1D-myo-inositol 4,5-bisphosphate (1-18:0, 2-18:1) transport, nucleus-cytoplasm (r_3638)
   1-phosphatidyl-1D-myo-inositol 4,5-bisphosphate (1-18:0, 2-18:1) [nucleus] → 1-phosphatidyl-1D-myo-inositol 4,5-bisphosphate (1-18:0, 2-18:1) [cytoplasm]

3043. 1-phosphatidyl-1D-myo-inositol 4,5-bisphosphate (1-18:1, 2-18:1) transport, cell envelope-cytoplasm (r_3623)
   1-phosphatidyl-1D-myo-inositol 4,5-bisphosphate (1-18:1, 2-18:1) [cell envelope] → 1-phosphatidyl-1D-myo-inositol 4,5-bisphosphate (1-18:1, 2-18:1) [cytoplasm]

3044. 1-phosphatidyl-1D-myo-inositol 4,5-bisphosphate (1-18:1, 2-18:1) transport, cell envelope-cytoplasm (reversible) (r_3623_REV)
   1-phosphatidyl-1D-myo-inositol 4,5-bisphosphate (1-18:1, 2-18:1) [cytoplasm] → 1-phosphatidyl-1D-myo-inositol 4,5-bisphosphate (1-18:1, 2-18:1) [cell envelope]

3045. 1-phosphatidyl-1D-myo-inositol 4,5-bisphosphate (1-18:1, 2-18:1) transport, cell envelope-ER membrane (r_3926)
   1-phosphatidyl-1D-myo-inositol 4,5-bisphosphate (1-18:1, 2-18:1) [cell envelope] → 1-phosphatidyl-1D-myo-inositol 4,5-bisphosphate (1-18:1, 2-18:1) [endoplasmic reticulum membrane]

3046. 1-phosphatidyl-1D-myo-inositol 4,5-bisphosphate (1-18:1, 2-18:1) transport, cell envelope-ER membrane (reversible) (r_3926_REV)
   1-phosphatidyl-1D-myo-inositol 4,5-bisphosphate (1-18:1, 2-18:1) [endoplasmic reticulum membrane] → 1-phosphatidyl-1D-myo-inositol 4,5-bisphosphate (1-18:1, 2-18:1) [cell envelope]

3047. 1-phosphatidyl-1D-myo-inositol 4,5-bisphosphate (1-18:1, 2-18:1) transport, nucleus-cytoplasm (reversible) (r_3639_REV)
   1-phosphatidyl-1D-myo-inositol 4,5-bisphosphate (1-18:1, 2-18:1) [cytoplasm] → 1-phosphatidyl-1D-myo-inositol 4,5-bisphosphate (1-18:1, 2-18:1) [nucleus]

3048. 1-phosphatidyl-1D-myo-inositol 4,5-bisphosphate (1-18:1, 2-18:1) transport, nucleus-cytoplasm (r_3639)
   1-phosphatidyl-1D-myo-inositol 4,5-bisphosphate (1-18:1, 2-18:1) [nucleus] → 1-phosphatidyl-1D-myo-inositol 4,5-bisphosphate (1-18:1, 2-18:1) [cytoplasm]

3049. 1-phosphatidyl-1D-myo-inositol 4-phosphate (1-16:0, 2-16:1) transport, cell envelope-cytoplasm (r_3624)
   1-phosphatidyl-1D-myo-inositol 4-phosphate (1-16:0, 2-16:1) [cell envelope] → 1-phosphatidyl-1D-myo-inositol 4-phosphate (1-16:0, 2-16:1) [cytoplasm]

3050. 1-phosphatidyl-1D-myo-inositol 4-phosphate (1-16:0, 2-16:1) transport, cell envelope-cytoplasm (reversible) (r_3624_REV)
   1-phosphatidyl-1D-myo-inositol 4-phosphate (1-16:0, 2-16:1) [cytoplasm] → 1-phosphatidyl-1D-myo-inositol 4-phosphate (1-16:0, 2-16:1) [cell envelope]

3051. 1-phosphatidyl-1D-myo-inositol 4-phosphate (1-16:0, 2-16:1) transport, cell envelope-ER membrane (r_3911)
   1-phosphatidyl-1D-myo-inositol 4-phosphate (1-16:0, 2-16:1) [cell envelope] → 1-phosphatidyl-1D-myo-inositol 4-phosphate (1-16:0, 2-16:1) [endoplasmic reticulum membrane]

3052. 1-phosphatidyl-1D-myo-inositol 4-phosphate (1-16:0, 2-16:1) transport, cell envelope-ER membrane (reversible) (r_3911_REV)
   1-phosphatidyl-1D-myo-inositol 4-phosphate (1-16:0, 2-16:1) [endoplasmic reticulum membrane] → 1-phosphatidyl-1D-myo-inositol 4-phosphate (1-16:0, 2-16:1) [cell envelope]

3053. 1-phosphatidyl-1D-myo-inositol 4-phosphate (1-16:1, 2-16:1) transport, cell envelope-cytoplasm (r_3625)
   1-phosphatidyl-1D-myo-inositol 4-phosphate (1-16:1, 2-16:1) [cell envelope] → 1-phosphatidyl-1D-myo-inositol 4-phosphate (1-16:1, 2-16:1) [cytoplasm]

3054. 1-phosphatidyl-1D-myo-inositol 4-phosphate (1-16:1, 2-16:1) transport, cell envelope-cytoplasm (reversible) (r_3625_REV)
   1-phosphatidyl-1D-myo-inositol 4-phosphate (1-16:1, 2-16:1) [cytoplasm] → 1-phosphatidyl-1D-myo-inositol 4-phosphate (1-16:1, 2-16:1) [cell envelope]

3055. 1-phosphatidyl-1D-myo-inositol 4-phosphate (1-16:1, 2-16:1) transport, cell envelope-ER membrane (r_3912)
   1-phosphatidyl-1D-myo-inositol 4-phosphate (1-16:1, 2-16:1) [cell envelope] → 1-phosphatidyl-1D-myo-inositol 4-phosphate (1-16:1, 2-16:1) [endoplasmic reticulum membrane]

3056. 1-phosphatidyl-1D-myo-inositol 4-phosphate (1-16:1, 2-16:1) transport, cell envelope-ER membrane (reversible) (r_3912_REV)
   1-phosphatidyl-1D-myo-inositol 4-phosphate (1-16:1, 2-16:1) [endoplasmic reticulum membrane] → 1-phosphatidyl-1D-myo-inositol 4-phosphate (1-16:1, 2-16:1) [cell envelope]

3057. 1-phosphatidyl-1D-myo-inositol 4-phosphate (1-18:0, 2-16:1) transport, cell envelope-cytoplasm (r_3626)
   1-phosphatidyl-1D-myo-inositol 4-phosphate (1-18:0, 2-16:1) [cell envelope] → 1-phosphatidyl-1D-myo-inositol 4-phosphate (1-18:0, 2-16:1) [cytoplasm]

3058. 1-phosphatidyl-1D-myo-inositol 4-phosphate (1-18:0, 2-16:1) transport, cell envelope-cytoplasm (reversible) (r_3626_REV)
   1-phosphatidyl-1D-myo-inositol 4-phosphate (1-18:0, 2-16:1) [cytoplasm] → 1-phosphatidyl-1D-myo-inositol 4-phosphate (1-18:0, 2-16:1) [cell envelope]

3059. 1-phosphatidyl-1D-myo-inositol 4-phosphate (1-18:0, 2-16:1) transport, cell envelope-ER membrane (r_3913)
   1-phosphatidyl-1D-myo-inositol 4-phosphate (1-18:0, 2-16:1) [cell envelope] → 1-phosphatidyl-1D-myo-inositol 4-phosphate (1-18:0, 2-16:1) [endoplasmic reticulum membrane]

3060. 1-phosphatidyl-1D-myo-inositol 4-phosphate (1-18:0, 2-16:1) transport, cell envelope-ER membrane (reversible) (r_3913_REV)
   1-phosphatidyl-1D-myo-inositol 4-phosphate (1-18:0, 2-16:1) [endoplasmic reticulum membrane] → 1-phosphatidyl-1D-myo-inositol 4-phosphate (1-18:0, 2-16:1) [cell envelope]

3061. 1-phosphatidyl-1D-myo-inositol 4-phosphate (1-18:1, 2-16:1) transport, cell envelope-cytoplasm (r_3627)
   1-phosphatidyl-1D-myo-inositol 4-phosphate (1-18:1, 2-16:1) [cell envelope] → 1-phosphatidyl-1D-myo-inositol 4-phosphate (1-18:1, 2-16:1) [cytoplasm]

3062. 1-phosphatidyl-1D-myo-inositol 4-phosphate (1-18:1, 2-16:1) transport, cell envelope-cytoplasm (reversible) (r_3627_REV)
   1-phosphatidyl-1D-myo-inositol 4-phosphate (1-18:1, 2-16:1) [cytoplasm] → 1-phosphatidyl-1D-myo-inositol 4-phosphate (1-18:1, 2-16:1) [cell envelope]

3063. 1-phosphatidyl-1D-myo-inositol 4-phosphate (1-18:1, 2-16:1) transport, cell envelope-ER membrane (r_3914)
   1-phosphatidyl-1D-myo-inositol 4-phosphate (1-18:1, 2-16:1) [cell envelope] → 1-phosphatidyl-1D-myo-inositol 4-phosphate (1-18:1, 2-16:1) [endoplasmic reticulum membrane]

3064. 1-phosphatidyl-1D-myo-inositol 4-phosphate (1-18:1, 2-16:1) transport, cell envelope-ER membrane (reversible) (r_3914_REV)
   1-phosphatidyl-1D-myo-inositol 4-phosphate (1-18:1, 2-16:1) [endoplasmic reticulum membrane] → 1-phosphatidyl-1D-myo-inositol 4-phosphate (1-18:1, 2-16:1) [cell envelope]